A KEGG organism pathway
Organism: Lachnoanaerobaculum gingivalis (Prokaryotes > Bacteria > Clostridia > Lachnoanaerobaculum)
Genes are placed on KEGG's reference pathway by orthology. The organism may not use every step.

[Reactions]
  Daidzin => Daidzein. Daidzin + H2O <=> Daidzein + beta-D-Glucose (R13051, EC 3.2.1.21). Catalysed by beta-glucosidase: QJR73_01085, QJR73_01095.
  Genistin => Genistein. Genistin + H2O <=> Genistein + beta-D-Glucose (R13052, EC 3.2.1.21). Catalysed by beta-glucosidase: QJR73_01085, QJR73_01095.
  Isoquercitrin => Quercetin. Isoquercitrin + H2O <=> Quercetin + beta-D-Glucose (R13065, EC 3.2.1.21). Catalysed by beta-glucosidase: QJR73_01085, QJR73_01095.
  Naringenin 7-O-beta-D-glucoside => Naringenin. Naringenin 7-O-beta-D-glucoside + H2O <=> Naringenin + beta-D-Glucose (R13081, EC 3.2.1.21). Catalysed by beta-glucosidase: QJR73_01085, QJR73_01095.

The pathway described above: Degradation of flavonoids - Lachnoanaerobaculum gingivalis
KEGG pathway lgg00946
Class: Metabolism > Biosynthesis of other secondary metabolites
